Cell wall organisation > hemicellulose > xyloglucan > biosynthesis > 1,4-beta-glucan synthase (CSLC)
Acer truncatum, MapMan bin assignment (PLAZA 5.0)

Identifier: 21.2.1.1.1
Parent bin: Cell wall organisation > hemicellulose > xyloglucan > biosynthesis

Genes assigned to this bin (4):
Atru.chr13.881 Atru.chr7.2612 Atru.chr6.2168 Atru.chr6.1451
